EMBL GEMs Paeniglutamicibacter antarcticus W2, a genome-scale metabolic model of Paeniglutamicibacter antarcticus W2: subsystems with one or two reactions
The model file names no subsystems; reactions are grouped by the subsystem or pathway that their identifiers have in BiGG, VMH, KEGG or MetaCyc, so a group may be only a fragment of its pathway.

Aromatic Acid Breakdown
- H+ [periplasm] + 3 Hydroxyphenylacetic acid [periplasm] -> H+ [cytosol] + 3 Hydroxyphenylacetic acid [cytosol]. HPA permease, encoded by WP_084382286.1.
- H+ + NADH + O2 + 3 Hydroxyphenylacetic acid -> H2O + NAD+ + 3-4-Dihydroxyphenylacetate in the cytosol. HPA monooxygenase (EC 1.14.14.9), encoded by (WP_068735210.1 and WP_084382330.1) or (WP_068735476.1 and WP_068735480.1).

Benzoate degradation
- CoA + 3-Oxoadipyl-CoA -> Acetyl-CoA + Succinyl-CoA in the cytosol. 3-oxoadipyl-CoA thiolase (EC 2.3.1.174), encoded by WP_068737412.1.

Urea cycle and metabolism of amino groups
- 4-Aminobutanal + H2O + NADP+ -> 4-Aminobutanoate + 2 H+ + NADPH in the cytosol. 4-Aminobutyraldehyde:NAD+ oxidoreductase (EC 1.2.1.3), encoded by WP_068732565.1.

Aminosugars metabolism
- N-Acetyl-D-glucosamine 6-phosphate <-> N-Acetyl-D-glucosamine 1-phosphate in the cytosol. Phosphoacetylglucosamine mutase (EC 5.4.2.3), encoded by WP_068731566.1.

Propanoate metabolism
- ATP + CoA + Propionate (n-C3:0) -> AMP + Propanoyl-CoA + Diphosphate in the cytosol. Acetyl-CoA synthase (propionate) (EC 6.2.1.17), encoded by WP_068737509.1 or WP_068738214.1.
- CoA + NAD+ + (S)-Methylmalonate semialdehyde -> CO2 + NADH + Propanoyl-CoA in the cytosol. (S)-Methylmalonate semialdehyde:NAD+ oxidoreductase (CoA-propanoylating) (EC 1.2.1.27), encoded by WP_068733021.1.

IMP Biosynthesis
- 5-amino-1-(5-phospho-D-ribosyl)imidazole + CO2 <-> 5-amino-1-(5-phospho-D-ribosyl)imidazole-4-carboxylate + H+ in the cytosol. Phosphoribosylaminoimidazole carboxylase (EC 4.1.1.21), encoded by (WP_068736842.1 and WP_084382451.1) or (WP_068737113.1 and WP_084382451.1).

Ubiquinone Biosynthesis
- 2-Demethylmenaquinone 8 + S-Adenosyl-L-methionine + H+ -> S-Adenosyl-L-homocysteine + Menaquinol 8 in the cytosol. S-adenosylmethione:2-demthylmenaquinone methyltransferase (menaquinone 8), encoded by WP_068731330.1.

ATP-driven transport
- ATP [cytosol] + H2O [cytosol] + L-Arginine [extracellular space] -> ADP [cytosol] + L-Arginine [cytosol] + H+ [cytosol] + Phosphate [cytosol]. L-arginine transport via ABC system (EC 3.6.3.21), encoded by WP_068731322.1 and WP_068731324.1 and WP_068737352.1.
- ATP [cytosol] + H2O [cytosol] + L-Lysine [extracellular space] -> ADP [cytosol] + H+ [cytosol] + L-Lysine [cytosol] + Phosphate [cytosol]. L-lysine transport via ABC system (EC 3.6.3.21), encoded by WP_068733629.1.

Alternate Carbon and Nitrogen source, Amines and Polyamines Metabolism
- Betaine aldehyde + H2O + NADP+ -> Glycine betaine + 2 H+ + NADPH in the cytosol. Betaine-aldehyde dehydrogenase (EC 1.2.1.8), encoded by WP_068734217.1.

Aromatic Compounds Degradation, Toluene Pathway
- O2 + Catechol -> 2-Hydroxymuconate semialdehyde in the cytosol. Catechol 2 3 dioxygenase (EC 1.13.11.2), encoded by WP_068735224.1.
- H2O + 2-Hydroxymuconate semialdehyde -> Formate + 2 H+ + 2-Oxopent-4-enoate in the cytosol. 2 hydroxymuconic semi aldehyde (EC 3.7.1.9), encoded by WP_068732133.1.

Other Amino Acid Metabolism
- Choline + NAD+ -> Betaine aldehyde + H+ + NADH in the cytosol. Choline dehydrogenase (EC 1.1.1.1), encoded by WP_068734170.1.

Pyrimidine metabolism
- CTP + H+ + H2O -> Ammonium + UTP in the cytosol. DCTP deaminase (EC 3.5.4.13), encoded by WP_068737619.1.
- ITP + Uridine -> H+ + IDP + UMP in the cytosol. Uridine kinase (ITP:Uridine) (EC 2.7.1.48), encoded by WP_068738025.1.

UTP/CTP de novo Synthesis
- (S)-Dihydroorotate + Menaquinone 6 <-> Orotate + Menaquinol 6 in the cytosol. DHORD3 (EC 1.3.3.1), encoded by WP_068734634.1.

Valine, leucine and isoleucine degradation
- H2O + 2-Methylprop-2-enoyl-CoA -> (S)-3-Hydroxyisobutyryl-CoA in the cytosol. 3-hydroxyacyl-CoA dehydratase (3-hydroxyisobutyryl-CoA) (mitochondria) (EC 4.2.1.17), no gene assigned.

Fatty Acid Metabolism
- Dodecanoate (n-C12:0) + 3 H+ + Malonyl-CoA + 2 NADPH -> CO2 + CoA + H2O + 2 NADP+ + Tetradecanoate (n-C14:0) in the cytosol. Fatty acid synthase  n C140 (EC 2.3.1.85), encoded by WP_068733189.1.

Methane metabolism
- Formate + NAD+ -> CO2 + NADH in the cytosol. Formate dehydrogenase (EC 1.2.1.2), encoded by WP_068734786.1 and WP_068734788.1.

One carbon pool by folate
- 5,6,7,8-Tetrahydrofolate + S Aminomethyldihydrolipoylprotein -> 5,10-Methylenetetrahydrofolate + Ammonium + Dihydrolipolprotein in the cytosol. Glycine cleavage complex (EC 2.1.2.10), encoded by WP_068732963.1.

Glyoxylate Metabolism
- ATP + (R)-Glycerate -> 3-Phospho-D-glycerate + ADP + H+ in the cytosol. Glycerate kinase (EC 2.7.1.31), encoded by WP_068732676.1.

Calvin cycle/Pentose phosphate pathway
- (R)-S-Lactoylglutathione <-> Reduced glutathione + Methylglyoxal in the cytosol. Glyoxalase I; Ni-dependent (EC 4.4.1.5), no gene assigned.

Glutathione metabolism
- 2 Reduced glutathione + Hydrogen peroxide -> Oxidized glutathione + 2 H2O in the cytosol. Glutathione peridoxase (EC 1.11.1.9), encoded by WP_068737695.1.

Fatty acid elongation
- Acetyl-CoA + 20 H+ + 7 Malonyl-CoA + 14 NADPH -> 7 CO2 + 8 CoA + 6 H2O + Hexadecanoate (n-C16:0) + 14 NADP+ in the cytosol. B-ketoacyl synthetase (palmitate, n-C16:0) (EC 2.3.1.85), encoded by WP_068733193.1 and WP_084382212.1.

Channel-type facilitator
- Potassium [cytosol] + H+ [extracellular space] -> H+ [cytosol] + Potassium [extracellular space]. Potassium transport out via proton antiport, encoded by WP_068737608.1 or WP_068737610.1 or WP_068737612.1 or WP_068737632.1.
- Nitrite [cytosol] -> Nitrite [extracellular space]. Nitrite transport, extracellular, encoded by WP_084382256.1.

Laminarine Metabolism
- 14 H2O + Laminarin (n=30 repeat units, beta -1,3 glc) -> 15 Laminaribiose in the extracellular space. Laminarinase (extracellular), encoded by WP_068736301.1.

Starch and sucrose metabolism
- H2O + Maltose -> 2 D-Glucose in the cytosol. Alpha glucosidase (EC 3.2.1.20), encoded by WP_068735033.1.
- Maltose + Phosphate -> D-Glucose + Beta D Glucose 1 phosphate in the cytosol. Maltose phosphorylase (EC 2.4.1.8), encoded by WP_068735484.1.

Photosynthesis
- H+ + NADPH + 0.5 O2 -> H2O + NADP+ in the cytosol. Mehler reaction (EC 1.6.3.2), encoded by WP_068732447.1.

Inositol phosphate metabolism
- D-Glucose 6-phosphate -> 1D-myo-Inositol 1-phosphate in the cytosol. Myo Inositol 1 phosphate synthase (EC 5.5.1.4), encoded by WP_068731772.1 or WP_068735700.1.

1 2 Propanediol Catabolism
- CoA + NAD+ + Propanal <-> H+ + NADH + Propanoyl-CoA in the cytosol. Methylmalonate-semialdehyde dehydrogenase (propanol) (EC 1.2.1.87), encoded by WP_068735762.1.

Inositol Metabolism
- CoA + Malonate semialdehyde + NAD+ -> Acetyl-CoA + CO2 + NADH in the cytosol. Methylmalonate-semialdehyde dehydrogenase (malonic semialdehyde) (EC 1.2.1.27), encoded by WP_068733021.1 or WP_068735762.1.

Energy Metabolism
- 3 H+ [cytosol] + NADH [cytosol] + Ubiquinone [cytosol] -> NAD+ [cytosol] + 2 H+ [extracellular space] + Ubiquinol [cytosol]. NADH dehydrogenase, encoded by WP_084382272.1.

Nicotinate and nicotinamide metabolism
- H+ + Nicotinate + 5-Phospho-alpha-D-ribose 1-diphosphate -> Nicotinate D-ribonucleotide + Diphosphate in the cytosol. NAPRTase (EC 2.4.2.11), encoded by WP_068735163.1.

Purine metabolism
- ATP + IDP -> ADP + ITP in the cytosol. Nucleoside diphosphate kinase  ATPIDP (EC 2.7.4.6), encoded by WP_068737757.1.

Other
- H+ + Ammonia <-> Ammonium in the cytosol. Ammomnium proton dissociation, spontaneous (no gene).

NAD Metabolism
- H+ + Nicotinamide + 5-Phospho-alpha-D-ribose 1-diphosphate -> NMN + Diphosphate in the cytosol. NMN synthetase (EC 2.4.2.12), encoded by WP_068732697.1.

Biomass and maintenance functions
- ATP + H2O -> ADP + H+ + Phosphate in the cytosol. Nucleoside-triphosphatase (ATP) (EC 3.6.4.9), encoded by WP_068732351.1 or WP_068737576.1 or WP_068738104.1.
- ATP + H2O -> ADP + H+ + Phosphate in the cytosol. ATP maintenance requirement (EC 3.6.1.15, 3.6.1.3, 3.6.1.5), spontaneous (no gene).

Folate biosynthesis
- Chorismate + Ammonium -> 4-amino-4-deoxychorismate + H2O in the cytosol. PABB (EC 2.6.1.85), encoded by WP_084382504.1.

Gluconeogenesis
- H+ + Pyruvate + Lipoamide -> CO2 + S-Acetyldihydrolipoamide in the cytosol. Pyruvate dehydrogenase (lipoamide) (EC 1.2.4.1), encoded by WP_068731269.1 and WP_068738310.1.
- CoA + S-Acetyldihydrolipoamide <-> Acetyl-CoA + Dihydrolipoamide in the cytosol. Pyruvate dehydrogenase (dihydrolipoamide) reversible (EC 2.3.1.12), encoded by WP_068731273.1.

Phenylalanine metabolism
- H+ + L-Phenylalanine -> CO2 + Phenethylamine in the cytosol. L-Phenylalanine carboxy-lyase (EC 4.1.1.53), encoded by WP_084382587.1.
- H2O + O2 + Phenethylamine -> Hydrogen peroxide + Ammonium + Phenylacetaldehyde in the cytosol. Phenethylamine oxidase (EC 1.4.3.6), no gene assigned.

Respiration
- ATP + Diphosphate -> ADP + Inorganic triphosphate in the cytosol. Polyphosphate kinase, encoded by WP_068731436.1 or WP_068731691.1.
- ATP + Phosphate -> ADP + Diphosphate in the cytosol. Polyphosphate kinase, encoded by WP_068731691.1.

CoA Biosynthesis
- D-4'-Phosphopantothenate + ATP + L-Cysteine -> N-((R)-4-Phosphopantothenoyl)-L-cysteine + AMP + H+ + Diphosphate in the cytosol. 4'-Phosphopantothenate:L-cysteine ligase (EC 6.3.2.5), encoded by WP_068734689.1.

Secondary transporters
- H+ [extracellular space] + D-Sorbitol [extracellular space] -> H+ [cytosol] + D-Sorbitol [cytosol]. D sorbitol transport in via proton symport, no gene assigned.

Cofactor Metabolism
- Isochorismate + Succinic semialdehyde -> 2-Succinyl-6-hydroxy-2,4-cyclohexadiene-1-carboxylate + Pyruvate in the cytosol. SHCHCS, encoded by WP_068731315.1.

Oxidoreduction of electron transfer metabolites
- H+ + NADPH + Succinyl-CoA <-> CoA + NADP+ + Succinic semialdehyde in the cytosol. Succinyl-coA reductase (NADPH) (EC 1.2.1.76), encoded by WP_068736819.1.

Cofactor and Prosthetic Group Metabolism
- Hydrogen peroxide + Reduced thioredoxin -> 2 H2O + Oxidized thioredoxin in the cytosol. Hydrogen peroxide reductase (thioredoxin) (EC 1.11.1.16), encoded by WP_068737695.1 or (WP_068731368.1 and WP_068735301.1) or (WP_068731758.1 and WP_068735301.1) or (WP_068734236.1 and WP_068735301.1).

Nucleotide interconversion
- DUMP + Reduced FMN + 5,10-Methylenetetrahydrofolate -> DTMP + FMN + 5,6,7,8-Tetrahydrofolate in the cytosol. TMDSf (EC 2.1.1.45), no gene assigned.

Thiamine metabolism
- H2O + Thiamin -> 4-Amino-5-hydroxymethyl-2-methylpyrimidine + 4-Methyl-5-(2-hydroxyethyl)-thiazole + H+ in the cytosol. Thiaminase (EC 3.5.99.2), no gene assigned.

Tryptophan metabolism
- 2-Oxoglutarate + L-Tryptophan <-> L-Glutamate + Indolepyruvate in the cytosol. Tryptophan transaminase (EC 2.6.1.27), encoded by WP_068734060.1 or WP_068735016.1.

Aminosugar metabolism
- H2O + UDP-N-acetyl-D-glucosamine -> N-Acetyl-D-mannosamine + H+ + UDP in the cytosol. UDP-N-acetyl-D-glucosamine 2-epimerase (Hydrolysis) (EC 5.1.3.7), encoded by WP_068733515.1.